Glycolysis in Waddlia chondrophila WSU 86-1044

Genome GCF_000092785.1 (Chlamydiota); 11 of 18 orthologous groups present.

- Glk, Glucokinase (COG0837; EC 2.7.1.2): WCW_RS03670 (WP_013181847.1, 326 aa)
  D-glucose + ATP = D-glucose 6-phosphate + ADP + H(+)
- Pgi, Glucose-6-phosphate isomerase (COG0166; EC 5.3.1.9): WCW_RS03505 (WP_013181812.1, 518 aa)
  alpha-D-glucose 6-phosphate = beta-D-fructose 6-phosphate
- PfkA, 6-phosphofructokinase, ATP- or PPi-dependent (COG0205; EC 2.7.1.11;EC 2.7.1.90): WCW_RS05235 (WP_013182152.1, 548 aa)
  beta-D-fructose 6-phosphate + ATP = beta-D-fructose 1,6-bisphosphate + ADP + H(+); beta-D-fructose 6-phosphate + diphosphate = beta-D-fructose 1,6-bisphosphate + phosphate + H(+)
- RbsK, 6-phosphofructokinase, ribokinase family (COG0524; EC 2.7.1.11): WCW_RS03905 (WP_013181895.1, 325 aa)
  beta-D-fructose 6-phosphate + ATP = beta-D-fructose 1,6-bisphosphate + ADP + H(+)
- FbaB, Fructose bisphosphate aldolase, class IA (COG1830; EC 4.1.2.13): WCW_RS03115 (WP_013181739.1, 356 aa)
  beta-D-fructose 1,6-bisphosphate = D-glyceraldehyde 3-phosphate + dihydroxyacetone phosphate
- TpiA, Triosephosphate isomerase (COG0149; EC 5.3.1.1): WCW_RS05585 (WP_013182225.1, 254 aa), WCW_RS07995 (WP_013182708.1, 827 aa)
  D-glyceraldehyde 3-phosphate = dihydroxyacetone phosphate
- GapA, Glyceraldehyde-3-phosphate dehydrogenase (COG0057; EC 1.2.1.12): WCW_RS07130 (WP_013182536.1, 340 aa)
  D-glyceraldehyde 3-phosphate + phosphate + NAD(+) = (2R)-3-phospho-glyceroyl phosphate + NADH + H(+)
- Pgk, 3-phosphoglycerate kinase (COG0126; EC 2.7.2.3): WCW_RS08175 (WP_013182748.1, 399 aa)
  (2R)-3-phosphoglycerate + ATP = (2R)-3-phospho-glyceroyl phosphate + ADP
- GpmA, Phosphoglycerate mutase, BPG-dependent (COG0588; EC 5.4.2.11): WCW_RS01425 (WP_013181400.1, 224 aa)
  (2R)-2-phosphoglycerate = (2R)-3-phosphoglycerate
- Eno, Enolase (COG0148; EC 4.2.1.11): WCW_RS08945 (WP_013182900.1, 431 aa)
  (2R)-2-phosphoglycerate = phosphoenolpyruvate + H2O
- PykF, Pyruvate kinase (COG0469; EC 2.7.1.40): WCW_RS06205 (WP_041941558.1, 588 aa)
  pyruvate + ATP = phosphoenolpyruvate + ADP + H(+)
Not found in this genome: Hxk (COG5026), OxdD (COG2140), Pfk2 (COG4809), Fba (COG0191), Fba1 (COG3588), GpmI (COG0696), ApgM (COG3635)
